Dimethylallyl diphosphate biosynthesis in Methyloceanibacter marginalis

Class: Isoprenoid biosynthesis. Proteins placed by automatic annotation (unreviewed entries).

Sub-pathway: dimethylallyl diphosphate from (2E)-4-hydroxy-3-methylbutenyl diphosphate
Step 1 of 1: 4-hydroxy-3-methylbut-2-enyl diphosphate reductase (EC 1.17.7.4). Genes: ispH (AUC71_11165, A0A1E3WBH5)
  isopentenyl diphosphate + 2 oxidized [2Fe-2S]-[ferredoxin] + H2O = (2E)-4-hydroxy-3-methylbut-2-enyl diphosphate + 2 reduced [2Fe-2S]-[ferredoxin] + 2 H(+) [RHEA:24488]
  dimethylallyl diphosphate + 2 oxidized [2Fe-2S]-[ferredoxin] + H2O = (2E)-4-hydroxy-3-methylbut-2-enyl diphosphate + 2 reduced [2Fe-2S]-[ferredoxin] + 2 H(+) [RHEA:24825]
